Organism: Ficus carica

Inferred computationally, by protein orthology, from the curated rice pathway; names of forms and residue numbers follow that pathway's proteins.

Steps (the source gives no order):

Step 1: PIN LIKES mediated auxin transport from endoplasmic reticulum to cytosol
Inputs: IAA [endoplasmic reticulum lumen]
Outputs: IAA [cytosol]
Enzyme or catalyst: PILS homolog auxin transporter [endoplasmic reticulum membrane], auxin transmembrane transporter activity
Where:
  IAA = indole-3-acetic acid
  PILS homolog auxin transporter = any of Homologues of PILS1, Homologues of PILS2, Homologues of PILS6a, FCD_00010483
  Homologues of PILS1 = any of FCD_00004220, FCD_00010473
  Homologues of PILS2 = any of FCD_00016449, FCD_00028340
  Homologues of PILS6a = any of FCD_00013331, FCD_00027734

Step 2: IAA transport from vacuolar lumen to cytoplasm: WAT1 mediated
Inputs: IAA [plant-type vacuole lumen]
Outputs: IAA [cytosol]
Enzyme or catalyst: FCD_00003425 [plant-type vacuole membrane], auxin transmembrane transporter activity

Members (8): FCD_00003425, FCD_00004220, FCD_00010473, FCD_00010483, FCD_00013331, FCD_00016449, FCD_00027734, FCD_00028340

Pathway: Intracellular auxin transport
Plant Reactome R-FCR-8868949; GO: obsolete auxin homeostasis (GO:0010252)

Part of: Auxin transport